Hexose metabolism in Zea mays

Class: Carbohydrate metabolism. Proteins placed by automatic annotation (unreviewed entries).

Member: aldose 1-epimerase (EC 5.1.3.3). Genes: B4F7S7, B4FMF7, B4FPM2, B6SUB8, B6TFA2, C0PD02, C0PIH6, LOC103646366 (A0A1D6E992), LOC100283171 (A0A1D6K4I1), LOC100383094 (A0A804MF70)
  alpha-D-glucose = beta-D-glucose [RHEA:10264]
Member: hexokinase (EC 2.7.1.1). Genes: LOC542510 (A0A1D6FU28), LOC100279587 (A0A1D6NDK1), LOC100283735 (A0A804PYC9), Zm00001eb382820 (A0A804UJ19)
  D-fructose + ATP = D-fructose 6-phosphate + ADP + H(+) [RHEA:16125]
Member: hexokinase (EC 2.7.1.1); glucokinase (EC 2.7.1.2). Genes: B3GQB5, B4FB85, B6TL75, B6U2X9, B6U4K6, B6UBW9, B6UER0, B7ZYX4, C0HF79, C0P8K7, C0PIU9, LOC542510 (K7VX77), LOC103636300 (K7W1K3), Q8L5G8, Zm00001eb293670 (A0A1D6MAK9), LOC103650768 (A0A1D6N1P8), LOC103651223 (A0A1D6NCX2), LOC100192075 (A0A804MYK1), LOC100283735 (A0A804PXF7)
  D-glucose + ATP = D-glucose 6-phosphate + ADP + H(+) [RHEA:17825]
  a D-hexose + ATP = a D-hexose 6-phosphate + ADP + H(+) [RHEA:22740]
  D-fructose + ATP = D-fructose 6-phosphate + ADP + H(+) [RHEA:16125]
Other members. Genes: C0PJR0, LOC100272618 (A0A804M780), LOC100383094 (A0A804MF69), LOC100217298 (A0A804MF72), LOC100192075 (A0A804MYK0), LOC100279587 (A0A804NE54), LOC100383712 (A0A804PJA6), LOC100283735 (A0A804PZR2), LOC100285932 (A0A804Q1C5), LOC542510 (A0A804QNS6), LOC100191144 (A0A804RJZ1)
